Pathway: Phosphonate and phosphinate metabolism - Coccinella septempunctata (seven-spotted ladybird)
KEGG pathway cset00440
Organism: Coccinella septempunctata (seven-spotted ladybird) (Eukaryotes > Animals > Insects > Coleoptera)
Genes are placed on KEGG's reference pathway by orthology. The organism may not use every step.
Class: Metabolism > Metabolism of other amino acids

[Reactions]
- 2-Aminoethylphosphonate => CMP-2-aminoethylphosphonate. CTP + 2-Aminoethylphosphonate <=> Diphosphate + CMP-2-aminoethylphosphonate (R04247, EC 2.7.7.14). Catalysed by ethanolamine-phosphate cytidylyltransferase: 123323026.
- CMP-2-aminoethylphosphonate => Diacylglyceryl-2-aminoethylphosphonate. CMP-2-aminoethylphosphonate + 1,2-Diacyl-sn-glycerol <=> CMP + Diacylglyceryl-2-aminoethylphosphonate (R04920, EC 2.7.8.1). Catalysed by ethanolaminephosphotransferase: 123307328, bbc (123310205).
- N-Trimethyl-2-aminoethylphosphonate => CMP-N-trimethyl-2-aminoethylphosphonate. CTP + N-Trimethyl-2-aminoethylphosphonate <=> Diphosphate + CMP-N-trimethyl-2-aminoethylphosphonate (R02590, EC 2.7.7.15). Catalysed by choline-phosphate cytidylyltransferase: Pcyt2 (123312618).
